# Alanine, aspartate and glutamate metabolism - Halobacillus shinanisalinarum
KEGG pathway hshi00250
Organism: Halobacillus shinanisalinarum (Prokaryotes > Bacteria > Bacilli > Halobacillus)
Derived from the reference map by orthology, which does not show that the pathway is active here.
Class: Metabolism > Amino acid metabolism

GABA (gamma-Aminobutyrate) shunt (module M00027, partly present)
Step 1: L-Glutamate => 4-Aminobutanoate. Reaction R00261. No gene is listed for this step.
Step 2: 4-Aminobutanoate <=> Succinate semialdehyde. 4-Aminobutanoate + 2-Oxoglutarate <=> Succinate semialdehyde + L-Glutamate (R01648, EC 2.6.1.19). Catalysed by 4-aminobutyrate aminotransferase / (S)-3-amino-2-methylpropionate transaminase / 5-aminovalerate transaminase: gabT (MUO14_17670).
Step 3: Succinate semialdehyde => Succinate. Succinate semialdehyde + NAD+ + H2O <=> Succinate + NADH + H+ (R00713, EC 1.2.1.16). Catalysed by succinate-semialdehyde dehydrogenase / glutarate-semialdehyde dehydrogenase: MUO14_15510, MUO14_17665, MUO14_18360. Alternatively: Succinate semialdehyde + NADP+ + H2O <=> Succinate + NADPH + H+ (R00714, EC 1.2.1.16, 1.2.1.79). Catalysed by succinate-semialdehyde dehydrogenase / glutarate-semialdehyde dehydrogenase: MUO14_15510, MUO14_17665, MUO14_18360.

Further reactions
- L-Glutamate <=> Ammonia + 2-Oxoglutarate. L-Glutamate + NAD+ + H2O <=> 2-Oxoglutarate + Ammonia + NADH + H+ (R00243, EC 1.4.1.2, 1.4.1.3). Catalysed by glutamate dehydrogenase: MUO14_00915, MUO14_01290, MUO14_16320; glutamate dehydrogenase (NAD(P)+): MUO14_15180, MUO14_18500.
- L-Glutamate <=> Ammonia + 2-Oxoglutarate. L-Glutamate + NADP+ + H2O <=> 2-Oxoglutarate + Ammonia + NADPH + H+ (R00248, EC 1.4.1.13, 1.4.1.3). Catalysed by glutamate dehydrogenase (NAD(P)+): MUO14_15180, MUO14_18500; glutamate synthase (NADPH) small chain: MUO14_07200.
- L-Glutamine + 2-Oxoglutarate => L-Glutamate. 2 L-Glutamate + NADP+ <=> L-Glutamine + 2-Oxoglutarate + NADPH + H+ (R00114, EC 1.4.1.13). Catalysed by glutamate synthase (NADPH) small chain: MUO14_07200.
- L-Glutamate => L-Glutamine. ATP + L-Glutamate + Ammonia <=> ADP + Orthophosphate + L-Glutamine (R00253, EC 6.3.1.2). Catalysed by glutamine synthetase: glnA (MUO14_18905), glnA (MUO14_23915).
- L-Glutamine => Ammonia + L-Glutamate. L-Glutamine + H2O <=> L-Glutamate + Ammonia (R00256, EC 3.5.1.2, 6.3.5.5). Catalysed by glutaminase: glsA (MUO14_13885), glsA (MUO14_22045); carbamoyl-phosphate synthase large subunit: MUO14_10505; carbamoyl-phosphate synthase small subunit: MUO14_10510, MUO14_22395; phosphoribosylformylglycinamidine synthase subunit PurQ / glutaminase: purQ (MUO14_16090).
- L-Glutamine => Carbamoyl phosphate. 2 ATP + L-Glutamine + HCO3- + H2O <=> 2 ADP + Orthophosphate + L-Glutamate + Carbamoyl phosphate (R00575, EC 6.3.5.5). Catalysed by carbamoyl-phosphate synthase large subunit: MUO14_10505; carbamoyl-phosphate synthase small subunit: MUO14_10510, MUO14_22395.
- 2-Oxoglutaramate => 2-Oxoglutarate. 2-Oxoglutaramate + H2O <=> 2-Oxoglutarate + Ammonia (R00269, EC 3.5.1.3). Catalysed by omega-amidase: MUO14_14490.
- L-Glutamine => D-Glucosamine 6-phosphate. L-Glutamine + D-Fructose 6-phosphate <=> L-Glutamate + D-Glucosamine 6-phosphate (R00768, EC 2.6.1.16). Catalysed by glutamine---fructose-6-phosphate transaminase (isomerizing): glmS (MUO14_13450).
- L-Glutamine => 5-Phosphoribosylamine. 5-Phosphoribosylamine + Diphosphate + L-Glutamate <=> L-Glutamine + 5-Phospho-alpha-D-ribose 1-diphosphate + H2O (R01072, EC 2.4.2.14). Catalysed by amidophosphoribosyltransferase: purF (MUO14_16100).
- (S)-1-Pyrroline-5-carboxylate <=> L-Glutamate. (S)-1-Pyrroline-5-carboxylate + NAD+ + 2 H2O <=> L-Glutamate + NADH + H+ (R00707, EC 1.2.1.88). Catalysed by 1-pyrroline-5-carboxylate dehydrogenase: pruA (MUO14_06700), pruA (MUO14_16160).
- (S)-1-Pyrroline-5-carboxylate <=> L-Glutamate. (S)-1-Pyrroline-5-carboxylate + NADP+ + 2 H2O <=> L-Glutamate + NADPH + H+ (R00708, EC 1.2.1.88). Catalysed by 1-pyrroline-5-carboxylate dehydrogenase: pruA.
- Pyruvate => L-Alanine. L-Alanine + NAD+ + H2O <=> Pyruvate + Ammonia + NADH + H+ (R00396, EC 1.4.1.1). Catalysed by alanine dehydrogenase: ald (MUO14_03965), ald (MUO14_15235), ald (MUO14_16790), ald (MUO14_16955).
- 2-Oxosuccinamate => Oxaloacetate. 2-Oxosuccinamate + H2O <=> Oxaloacetate + Ammonia (R00348, EC 3.5.1.3). Catalysed by omega-amidase: MUO14_14490.
- L-Aspartate <=> Oxaloacetate. L-Aspartate + 2-Oxoglutarate <=> Oxaloacetate + L-Glutamate (R00355, EC 2.6.1.1). Catalysed by aspartate aminotransferase: MUO14_00650.
- L-Aspartate => Oxaloacetate. L-Aspartate + H2O + Oxygen <=> Oxaloacetate + Ammonia + Hydrogen peroxide (R00357, EC 1.4.3.16). Catalysed by L-aspartate oxidase: nadB (MUO14_05980).
- L-Aspartate <=> L-Asparagine. ATP + L-Aspartate + L-Glutamine + H2O <=> AMP + Diphosphate + L-Asparagine + L-Glutamate (R00578, EC 6.3.5.4). Catalysed by asparagine synthase (glutamine-hydrolysing): asnB (MUO14_11425), asnB (MUO14_20710).
- L-Aspartate => N6-(1,2-Dicarboxyethyl)-AMP. GTP + IMP + L-Aspartate <=> GDP + Orthophosphate + N6-(1,2-Dicarboxyethyl)-AMP (R01135, EC 6.3.4.4). Catalysed by adenylosuccinate synthase: MUO14_11505.
- N6-(1,2-Dicarboxyethyl)-AMP => Fumarate. N6-(1,2-Dicarboxyethyl)-AMP <=> Fumarate + AMP (R01083, EC 4.3.2.2). Catalysed by adenylosuccinate lyase: purB (MUO14_16075).
- L-Aspartate => N-Carbamoyl-L-aspartate. Carbamoyl phosphate + L-Aspartate <=> Orthophosphate + N-Carbamoyl-L-aspartate (R01397, EC 2.1.3.2). Catalysed by aspartate carbamoyltransferase catalytic subunit: MUO14_22385.
- L-Aspartate => N-(L-Arginino)succinate. ATP + L-Citrulline + L-Aspartate <=> AMP + Diphosphate + N-(L-Arginino)succinate (R01954, EC 6.3.4.5). Catalysed by argininosuccinate synthase: MUO14_19405.
- N-(L-Arginino)succinate => Fumarate. N-(L-Arginino)succinate <=> Fumarate + L-Arginine (R01086, EC 4.3.2.1). Catalysed by argininosuccinate lyase: argH (MUO14_06470), argH (MUO14_15315), argH (MUO14_19410).
